Lipid metabolism > phytosterol biosynthesis > phytosterol glycosylation > UDP-glucose:sterol glucosyltransferase
Eucalyptus grandis, MapMan bin assignment (PLAZA 5.0)

Identifier: 5.5.3.1
Parent bin: Lipid metabolism > phytosterol biosynthesis > phytosterol glycosylation

Genes assigned to this bin (5):
LOC104456554, LOC104449593, Eucgr.B01630, LOC104456924, LOC104426635
